AGORA2 Roseburia inulinivorans ERR1203941: NAD metabolism
Organism: Roseburia inulinivorans ERR1203941
16 reactions and 12 genes.

1. L-aspartate oxidase (ASPO1), EC 1.4.3.16
   L-aspartate + Water + O2 -> Hydrogen peroxide + Ammonium + Oxaloacetate  (cytosol)
   Genes: ERR1203941.contigs.RAST.CDS.1600
   MetaNetX MNXR81763

2. L-aspartate oxidase (ASPO5), EC 1.4.3.16
   L-aspartate + Fumarate -> proton + Iminoaspartate + Succinate  (cytosol)

3. quinolinate synthase (QULNS), EC 4.1.99.-
   Dihydroxyacetone phosphate + Iminoaspartate -> 2 Water + hydrogenphosphate + quinolinate(2-)  (cytosol)
   Genes: ERR1203941.contigs.RAST.CDS.1601
   MetaNetX MNXR84092

4. Nicotinate-Nucleotide Diphosphorylase (Carboxylating) (NNDPR), EC 2.4.2.19
   2 proton + 5-Phospho-alpha-D-ribose 1-diphosphate + quinolinate(2-) -> Carbon dioxide + Nicotinate D-ribonucleotide + Diphosphate  (cytosol)
   Genes: ERR1203941.contigs.RAST.CDS.1599
   Rhea 12736; KEGG R03348; MetaNetX MNXR101980

5. Nicotinate-Nucleotide Adenylyltransferase (NNATr), EC 2.7.7.1, 2.7.7.18
   ATP + proton + Nicotinate D-ribonucleotide -> Deamino-NAD+ + Diphosphate  (cytosol)
   Genes: ERR1203941.contigs.RAST.CDS.3561
   Rhea 22863; KEGG R03005; MetaNetX MNXR101978

6. NAD synthase (nh3) (NADS1), EC 6.3.1.5, 6.3.5.1
   ATP + Deamino-NAD+ + Ammonium -> AMP + proton + Nicotinamide adenine dinucleotide + Diphosphate  (cytosol)
   Genes: ERR1203941.contigs.RAST.CDS.50
   Rhea 21191; KEGG R00189; MetaNetX MNXR101897

7. NAD Synthase (Glutamine-Hydrolysing) (NADS2), EC 6.3.5.1
   ATP + Deamino-NAD+ + L-glutamine + Water -> AMP + L-glutamate + proton + Nicotinamide adenine dinucleotide + Diphosphate  (cytosol)
   Genes: ERR1203941.contigs.RAST.CDS.50
   Rhea 24387; KEGG R00257; MetaNetX MNXR97678

8. Nicotinate-nucleotide dimethylbenzimidazole phosphoribosyltransferase (NNDMBRT), EC 2.4.2.21
   5,6-Dimethylbenzimidazole + Nicotinate D-ribonucleotide -> N1-(5-Phospho-alpha-D-ribosyl)-5,6-dimethylbenzimidazole + proton + Nicotinate  (cytosol)
   Genes: ERR1203941.contigs.RAST.CDS.1929
   MetaNetX MNXR3837

9. NAPRTase (NAPRT), EC 2.4.2.11
   proton + Nicotinate + 5-Phospho-alpha-D-ribose 1-diphosphate -> Nicotinate D-ribonucleotide + Diphosphate  (cytosol)
   Genes: ERR1203941.contigs.RAST.CDS.768
   MetaNetX MNXR101910

10. Nicotinate D-Ribonucleotide Phosphohydrolase (NT5C), EC 3.1.3.-, 3.1.3.5
   Water + Nicotinate D-ribonucleotide -> Nicotinate D-ribonucleoside + hydrogenphosphate  (cytosol)
   Genes: ERR1203941.contigs.RAST.CDS.3727
   Rhea 30938; KEGG R03346; MetaNetX MNXR102027

11. nucleotide phosphatase (NP1_r), EC 2.4.2.1
   proton + Nicotinate + alpha-D-Ribose 1-phosphate <-> Nicotinate D-ribonucleoside + hydrogenphosphate  (cytosol)
   Genes: ERR1203941.contigs.RAST.CDS.537
   MetaNetX MNXR3856

12. L-aspartate oxidase (ASPO6), EC 1.4.3.16
   L-aspartate + O2 -> Hydrogen peroxide + proton + Iminoaspartate  (cytosol)
   Genes: ERR1203941.contigs.RAST.CDS.1600
   MetaNetX MNXR81767

13. NAD Kinase (NADK), EC 2.7.1.23
   ATP + Nicotinamide adenine dinucleotide -> ADP + proton + Nicotinamide adenine dinucleotide phosphate  (cytosol)
   Genes: ERR1203941.contigs.RAST.CDS.3269
   Rhea 18632; KEGG R00104; MetaNetX MNXR101882

14. NAD kinase (dTTP) (NADK2), EC 2.7.1.23
   dTTP + Nicotinamide adenine dinucleotide -> dTDP + proton + Nicotinamide adenine dinucleotide phosphate  (cytosol)
   Genes: ERR1203941.contigs.RAST.CDS.3269
   MetaNetX MNXR94325

15. Purine-Nucleoside Phosphorylase (PNP), EC 2.4.2.-, 2.4.2.1
   hydrogenphosphate + N-Ribosylnicotinamide <-> proton + Nicotinamide + alpha-D-Ribose 1-phosphate  (cytosol)
   Genes: ERR1203941.contigs.RAST.CDS.537 or ERR1203941.contigs.RAST.CDS.1491
   KEGG R02294; MetaNetX MNXR103048

16. nicotinamidase (NNAM), EC 3.5.1.19
   Water + Nicotinamide -> Nicotinate + Ammonium  (cytosol)
   Genes: ERR1203941.contigs.RAST.CDS.1487
   MetaNetX MNXR83458

Genes: ERR1203941.contigs.RAST.CDS.1600, ERR1203941.contigs.RAST.CDS.3269, ERR1203941.contigs.RAST.CDS.50, ERR1203941.contigs.RAST.CDS.768, ERR1203941.contigs.RAST.CDS.1487, ERR1203941.contigs.RAST.CDS.3561, ERR1203941.contigs.RAST.CDS.1929, ERR1203941.contigs.RAST.CDS.1599, ERR1203941.contigs.RAST.CDS.537, ERR1203941.contigs.RAST.CDS.3727, ERR1203941.contigs.RAST.CDS.1491, ERR1203941.contigs.RAST.CDS.1601